Organism: Stakelama pacifica. Proteins placed by automatic annotation (unreviewed entries).

Member: glutathione gamma-glutamate hydrolase (EC 3.4.19.13); gamma-glutamyltransferase (EC 2.3.2.2). Genes: EV664_104150 (A0A4R6FPQ6)
  an S-substituted glutathione + H2O = an S-substituted L-cysteinylglycine + L-glutamate [RHEA:59468]
  glutathione + H2O = L-cysteinylglycine + L-glutamate [RHEA:28807]
  an N-terminal (5-L-glutamyl)-[peptide] + an alpha-amino acid = 5-L-glutamyl amino acid + an N-terminal L-alpha-aminoacyl-[peptide] [RHEA:23904]

Pathway: glutathione metabolism (sulfur metabolism) in Stakelama pacifica.
